Organism: Hordeum vulgare
Source: MapMan bin assignment (PLAZA 5.0)

Genes assigned to this bin (1):
- Horvu_MOREX_3H01G189700

MapMan bin: Protein biosynthesis > organelle machinery > mitochondrial ribosome > small ribosomal subunit proteome > component mtRPS6
Identifier: 17.7.1.2.5
Parent bin: Protein biosynthesis > organelle machinery > mitochondrial ribosome > small ribosomal subunit proteome
